Ergosterol biosynthesis in Monosporascus ibericus

Class: Steroid metabolism. Proteins placed by automatic annotation (unreviewed entries).

Other members. Genes: DL764_006298 (A0A4Q4T572)
